Organism: Sphingomonas endophytica. Proteins placed by automatic annotation (unreviewed entries).

Sub-pathway: 7,8-dihydrofolate from 2-amino-4-hydroxy-6-hydroxymethyl-7,8-dihydropteridine diphosphate and 4-aminobenzoate
Step 1 of 2: dihydropteroate synthase (EC 2.5.1.15). Genes: NS334_04125 (A0A147I831)
  (7,8-dihydropterin-6-yl)methyl diphosphate + 4-aminobenzoate = 7,8-dihydropteroate + diphosphate [RHEA:19949]

Sub-pathway: 5,6,7,8-tetrahydrofolate from 7,8-dihydrofolate
Step 1 of 1: dihydrofolate reductase (EC 1.5.1.3). Genes: NS334_08985 (A0A147I3A3)
  (6S)-5,6,7,8-tetrahydrofolate + NADP(+) = 7,8-dihydrofolate + NADPH + H(+) [RHEA:15009]

Not placed at a step:
Other members. Genes: NS334_14700 (A0A147HWT4)

Pathway: tetrahydrofolate biosynthesis (cofactor biosynthesis) in Sphingomonas endophytica.
